One subsystem of EMBL GEMs Streptomyces roseoverticillatus NRRL B 3500, a genome-scale metabolic model of Streptomyces roseoverticillatus NRRL B 3500: 6 reactions and 5 genes.
The model file names no subsystems; reactions are grouped by the subsystem or pathway that their identifiers have in BiGG, VMH, KEGG or MetaCyc, so a group may be only a fragment of its pathway.

- Flavin adenine dinucleotide reduced + O2 + 4-Hydroxyphenylacetate -> Flavin adenine dinucleotide oxidized + H2O + 3-4-Dihydroxyphenylacetate in the cytosol. 4 hydroxyphenylacetate 3 monooxygenase FADH2 (EC 1.14.14.9), encoded by WP_043190934.1.
- O2 + 3-4-Dihydroxyphenylacetate -> H+ + 2-Hydroxy-5-carboxymethylmuconate-Semialdehyde in the cytosol. 3 4 dihydroxyphenylacetate 2 3 dioxygenase (EC 1.13.11.15), encoded by WP_030369132.1.
- H2O + Nicotinamide adenine dinucleotide + 2-Hydroxy-5-carboxymethylmuconate-Semialdehyde -> 2 H+ + Nicotinamide adenine dinucleotide - reduced + 5-Carboxymethyl-2-hydroxymuconate in the cytosol. 4 carboxy 2 hydroxymuconate 6 semialdehyde dehydrogenase (EC 1.2.1.60), no gene assigned.
- 5-Carboxymethyl-2-hydroxymuconate -> 5-Carboxy-2-oxohept-3-enedioate in the cytosol. 5 carboxymethyl 2 hydroxymuconate delta isomerase (EC 5.3.3.10), no gene assigned.
- H+ + 5-Carboxy-2-oxohept-3-enedioate -> CO2 + 2-Hydroxyhepta-2-4-dienedioate in the cytosol. 5 carboxy 2 oxohept 3 enedioate decarboxylation, encoded by WP_030369289.1 or WP_052393093.1.
- H+ + Nicotinamide adenine dinucleotide - reduced + O2 + 4-Hydroxyphenylacetate -> H2O + Nicotinamide adenine dinucleotide + 3-4-Dihydroxyphenylacetate in the cytosol. 4 hydroxyphenylacetate 3 monooxygenase nadh (EC 1.14.14.9), encoded by WP_043190934.1 or (WP_043190934.1 and WP_078660267.1).

Genes: WP_043190934.1, WP_030369132.1, WP_078660267.1, WP_030369289.1, WP_052393093.1

Subsystem: 4 hydroxyphenylacetate catabolism